A KEGG organism pathway
Organism: Molossus molossus (Pallas's mastiff bat) (Eukaryotes > Animals > Mammals > Chiroptera)
Derived from the reference map by orthology, which does not show that the pathway is active here.

## Interactions and regulation (reference wiring, genes placed by orthology)
EGF activates EGFR group (EGFR, PDGFRA, PDGFRB, KIT, INSR).
EGFR group activates GRB2, SHC1 group (SHC1, SHC2, SHC3, SHC4), GAB1/GAB2, PTPN11 and PIK3CB group (PIK3CB, PIK3CD, PIK3CA, PIK3R1, PIK3R2, 118626685 [PIK3R1_2_3]).
SHC1 group activates SOS1/SOS2.
SOS1/SOS2 activates HRAS group (HRAS, KRAS, NRAS, MRAS, RRAS2).
HRAS group activates RALGDS/118630659 [RALGDS].
RALGDS/118630659 [RALGDS] activates RALA/RALB.
RALA/RALB activates PLD2/PLD1.
PLD2/PLD1 activates Phosphatidate.
Phosphatidate activates MTOR, SPHK1/SPHK2, RAF1 and PIP5K1B/PIP5K1A/PIP5K1C.
RAF1 activates MAP2K1/MAP2K2 by phosphorylation.
MAP2K1/MAP2K2 activates MAPK1/MAPK3 by phosphorylation.
SPHK1/SPHK2 activates Sphingosine 1-phosphate.
PIP5K1B/PIP5K1A/PIP5K1C activates 1-Phosphatidyl-D-myo-inositol 4,5-bisphosphate.
1-Phosphatidyl-D-myo-inositol 4,5-bisphosphate activates PLD2/PLD1.
GRB2 activates SOS1/SOS2.
PTPN11 activates SOS1/SOS2.
GAB1/GAB2 activates SOS1/SOS2.
PIK3CB group activates Phosphatidylinositol-3,4,5-trisphosphate.
Phosphatidylinositol-3,4,5-trisphosphate activates AKT3 group (AKT3, AKT1, AKT2, 118619617 [AKT]), ARF1/ARF6/118621410 [ARF1_2] and RHOA.
AKT3 group inhibits TSC1/TSC2 by phosphorylation.
TSC1/TSC2 inhibits RHEB.
RHEB activates MTOR.
RHOA activates PLD2/PLD1.
ARF1/ARF6/118621410 [ARF1_2] activates PLD2/PLD1.
PDGFA group (PDGFA, PDGFB, PDGFD, PDGFC) activates EGFR group.
KITLG/118637611 [KITLG] activates EGFR group.
INS activates EGFR group.
PLCG1/PLCG2 activates D-myo-Inositol 1,4,5-trisphosphate and Diacylglycerol.
Diacylglycerol activates PRKCA.
PRKCA activates PLD2/PLD1.
F2 activates AGTR1 group (AGTR1, F2R, GRM1, GRM2, GRM3, GRM4, GRM5, GRM6, GRM7, GRM8, AVPR1A, AVPR1B, AVPR2, LPAR1, LPAR2, LPAR3, LPAR4, LPAR5, LPAR6, PTGFR, 118625201 [CXCR2]).
AGTR1 group indirectly activates PLCB1 group (PLCB1, PLCB4, PLCB3, PLCB2).
AGTR1 group activates GNA12, GNA13 and GNAS/118618304 [GNAS].
GNA12 activates PTK2B.
PTK2B activates RHOA.
PLCB1 group activates Diacylglycerol.
GNAS/118618304 [GNAS] activates ADCY1 group (ADCY1, ADCY2, ADCY3, ADCY4, ADCY5, ADCY6, ADCY7, ADCY8, ADCY9).
ADCY1 group activates 3',5'-Cyclic AMP.
3',5'-Cyclic AMP activates RAPGEF3/RAPGEF4.
RAPGEF3/RAPGEF4 activates RRAS2.
RRAS2 activates PLD2/PLD1.
GNA13 activates PIK3CG/PIK3R6/PIK3R5.
PIK3CG/PIK3R6/PIK3R5 activates Phosphatidylinositol-3,4,5-trisphosphate.
Phosphatidylinositol-3,4,5-trisphosphate activates CYTH1 group (CYTH1, CYTH4, CYTH3, CYTH2).
CYTH1 group activates ARF1/118621410 [ARF1_2].
ARF1/118621410 [ARF1_2] activates PLD2/PLD1.
AGT activates AGTR1 group.
FCER1A/MS4A2/FCER1G activates FYN and SYK.
FYN activates GAB2 by phosphorylation.
GAB2 activates PIK3CB group.
SYK activates GAB2 by phosphorylation.
AVP activates AGTR1 group.
Prostaglandin F2alpha activates AGTR1 group.
1-Acyl-sn-glycerol 3-phosphate activates AGTR1 group.
L-Glutamate activates AGTR1 group.
CXCL8/118626319 [IL8]/118636257 [IL8] activates AGTR1 group.

## Genes
EGF (118634494): pro-epidermal growth factor isoform X1 [K04357]
PDGFA (118615652): platelet-derived growth factor subunit A isoform X1 [K04359]
PDGFB (118623957): platelet-derived growth factor subunit B isoform X1 [K17386]
PDGFD (118629069): platelet-derived growth factor D [K05450]
PDGFC (118615386): platelet-derived growth factor C isoform X1 [K05450]
118637611: kit ligand-like [K05461]
KITLG (118624003): kit ligand [K05461]
INS (118628933): insulin [K04526]
EGFR (118620077): epidermal growth factor receptor [K04361; EC 2.7.10.1]
PDGFRA (118624129): platelet-derived growth factor receptor alpha [K04363; EC 2.7.10.1]
PDGFRB (118615300): platelet-derived growth factor receptor beta [K05089; EC 2.7.10.1]
KIT (118615155): mast/stem cell growth factor receptor Kit [K05091; EC 2.7.10.1]
INSR (118615134): insulin receptor [K04527; EC 2.7.10.1]
GRB2 (118633806): growth factor receptor-bound protein 2 [K04364]
GAB1 (118615769): GRB2-associated-binding protein 1 isoform X1 [K09593]
GAB2 (118628092): GRB2-associated-binding protein 2 isoform X1 [K08091]
SHC1 (118637475): SHC-transforming protein 1 isoform X1 [K06279]
SHC2 (118615745): SHC-transforming protein 2 [K17447]
SHC3 (118629877): SHC-transforming protein 3 isoform X1 [K17448]
SHC4 (118631532): SHC-transforming protein 4 [K17449]
PTPN11 (118639877): tyrosine-protein phosphatase non-receptor type 11 isoform X1 [K07293; EC 3.1.3.48]
SOS1 (118630966): son of sevenless homolog 1 isoform X1 [K03099]
SOS2 (118616724): son of sevenless homolog 2 isoform X1 [K03099]
HRAS (118643162): GTPase HRas isoform X1 [K02833]
KRAS (118624619): GTPase KRas isoform X1 [K07827]
NRAS (118637822): GTPase NRas [K07828]
MRAS (118633604): ras-related protein M-Ras [K07831]
RRAS2 (118628014): ras-related protein R-Ras2 [K07830]
RALGDS (118629545): ral guanine nucleotide dissociation stimulator isoform X1 [K08732]
118630659: ral guanine nucleotide dissociation stimulator-like [K08732]
RALA (118620141): ras-related protein Ral-A [K07834]
RALB (118625459): ras-related protein Ral-B [K07835]
PIK3CB (118632927): phosphatidylinositol 4,5-bisphosphate 3-kinase catalytic subunit beta isoform isoform X1 [K00922; EC 2.7.1.153]
PIK3CD (118626944): phosphatidylinositol 4,5-bisphosphate 3-kinase catalytic subunit delta isoform isoform X1 [K00922; EC 2.7.1.153]
PIK3CA (118617106): phosphatidylinositol 4,5-bisphosphate 3-kinase catalytic subunit alpha isoform isoform X1 [K00922; EC 2.7.1.153]
118626685: phosphatidylinositol 3-kinase regulatory subunit gamma isoform X1 [K02649]
PIK3R1 (118642883): phosphatidylinositol 3-kinase regulatory subunit alpha isoform X1 [K02649]
PIK3R2 (118616460): phosphatidylinositol 3-kinase regulatory subunit beta [K02649]
AKT3 (118640620): RAC-gamma serine/threonine-protein kinase isoform X1 [K04456; EC 2.7.11.1]
118619617: LOW QUALITY PROTEIN: RAC-alpha serine/threonine-protein kinase-like [K04456; EC 2.7.11.1]
AKT1 (118630299): RAC-alpha serine/threonine-protein kinase [K04456; EC 2.7.11.1]
AKT2 (118638405): RAC-beta serine/threonine-protein kinase isoform X1 [K04456; EC 2.7.11.1]
TSC1 (118629416): hamartin isoform X1 [K07206]
TSC2 (118642250): tuberin isoform X1 [K07207]
RHEB (118619958): GTP-binding protein Rheb isoform X1 [K07208]
MTOR (118627075): serine/threonine-protein kinase mTOR isoform X1 [K07203; EC 2.7.11.1]
RHOA (118632939): transforming protein RhoA [K04513]
118621410: ADP-ribosylation factor 1-like [K07937]
ARF1 (118615148): ADP-ribosylation factor 1 [K07937]
ARF6 (118638290): ADP-ribosylation factor 6 [K07941]
PLCG1 (118618299): 1-phosphatidylinositol 4,5-bisphosphate phosphodiesterase gamma-1 isoform X1 [K01116; EC 3.1.4.11]
PLCG2 (118639621): 1-phosphatidylinositol 4,5-bisphosphate phosphodiesterase gamma-2 [K05859; EC 3.1.4.11]
FCER1A (118637350): high affinity immunoglobulin epsilon receptor subunit alpha [K08089]
MS4A2 (118628237): high affinity immunoglobulin epsilon receptor subunit beta [K08090]
FCER1G (118637357): high affinity immunoglobulin epsilon receptor subunit gamma [K07983]
FYN (118620959): tyrosine-protein kinase Fyn isoform X1 [K05703; EC 2.7.10.2]
SYK (118641349): tyrosine-protein kinase SYK [K05855; EC 2.7.10.2]
PRKCA (118633872): protein kinase C alpha type isoform X1 [K02677; EC 2.7.11.13]
PLD2 (118633939): phospholipase D2 [K01115; EC 3.1.4.4]
PLD1 (118617100): phospholipase D1 isoform X1 [K01115; EC 3.1.4.4]
PLA2G4D (118641275): cytosolic phospholipase A2 delta [K16342; EC 3.1.1.4]
PLA2G4E (118634813): cytosolic phospholipase A2 epsilon [K16342; EC 3.1.1.4]
PLA2G4B (118628856): cytosolic phospholipase A2 beta [K16342; EC 3.1.1.4]
PLA2G4F (118637733): cytosolic phospholipase A2 zeta [K16342; EC 3.1.1.4]
PLA2G4A (118638018): cytosolic phospholipase A2 isoform X1 [K16342; EC 3.1.1.4]
AGPAT1 (118620998): 1-acyl-sn-glycerol-3-phosphate acyltransferase alpha [K13509; EC 2.3.1.51]
AGPAT2 (118629391): 1-acyl-sn-glycerol-3-phosphate acyltransferase beta [K13509; EC 2.3.1.51]
AGPAT4 (118621246): 1-acyl-sn-glycerol-3-phosphate acyltransferase delta [K13523; EC 2.3.1.51, 2.3.1.-]
AGPAT3 (118616856): 1-acyl-sn-glycerol-3-phosphate acyltransferase gamma isoform X1 [K13523; EC 2.3.1.51, 2.3.1.-]
AGPAT5 (118622261): 1-acyl-sn-glycerol-3-phosphate acyltransferase epsilon [K19007; EC 2.3.1.51]
SPHK1 (118634564): sphingosine kinase 1 isoform X1 [K04718; EC 2.7.1.91]
SPHK2 (118638266): sphingosine kinase 2 isoform X1 [K04718; EC 2.7.1.91]
RAF1 (118633343): RAF proto-oncogene serine/threonine-protein kinase isoform X1 [K04366; EC 2.7.11.1]
MAP2K1 (118628434): dual specificity mitogen-activated protein kinase kinase 1 [K04368; EC 2.7.12.2]
MAP2K2 (118615385): dual specificity mitogen-activated protein kinase kinase 2 [K04369; EC 2.7.12.2]
MAPK1 (118640210): mitogen-activated protein kinase 1 [K04371; EC 2.7.11.24]
MAPK3 (118642307): mitogen-activated protein kinase 3 isoform X1 [K04371; EC 2.7.11.24]
PIP5K1B (118629413): phosphatidylinositol 4-phosphate 5-kinase type-1 beta isoform X1 [K00889; EC 2.7.1.68]
PIP5K1A (118636949): phosphatidylinositol 4-phosphate 5-kinase type-1 alpha isoform X1 [K00889; EC 2.7.1.68]
PIP5K1C (118643601): phosphatidylinositol 4-phosphate 5-kinase type-1 gamma isoform X1 [K00889; EC 2.7.1.68]
DGKD (118625746): diacylglycerol kinase delta isoform X1 [K00901; EC 2.7.1.107]
DGKE (118633882): diacylglycerol kinase epsilon isoform X1 [K00901; EC 2.7.1.107]
DGKZ (118627494): diacylglycerol kinase zeta isoform X1 [K00901; EC 2.7.1.107]
DGKB (118619855): diacylglycerol kinase beta isoform X1 [K00901; EC 2.7.1.107]
DGKI (118619905): diacylglycerol kinase iota [K00901; EC 2.7.1.107]
DGKQ (118642389): diacylglycerol kinase theta isoform X1 [K00901; EC 2.7.1.107]
DGKK (118636235): diacylglycerol kinase kappa [K00901; EC 2.7.1.107]
DGKH (118622504): diacylglycerol kinase eta isoform X1 [K00901; EC 2.7.1.107]
DGKA (118623392): diacylglycerol kinase alpha isoform X1 [K00901; EC 2.7.1.107]
DGKG (118616881): diacylglycerol kinase gamma isoform X1 [K00901; EC 2.7.1.107]
PLPP3 (118627180): phospholipid phosphatase 3 [K01080; EC 3.1.3.4, 3.1.3.113, 3.1.3.114, 3.1.3.115]
PLPP1 (118641651): phospholipid phosphatase 1 isoform X1 [K01080; EC 3.1.3.4, 3.1.3.113, 3.1.3.114, 3.1.3.115]
PLPP2 (118616127): phospholipid phosphatase 2 isoform X1 [K01080; EC 3.1.3.4, 3.1.3.113, 3.1.3.114, 3.1.3.115]
F2 (118628654): prothrombin [K01313; EC 3.4.21.5]
AGT (118640739): angiotensinogen [K09821]
AVP (118618882): vasopressin-neurophysin 2-copeptin [K05242]
118626319: C-X-C motif chemokine 15-like [K10030]
118636257: interleukin-8-like [K10030]
CXCL8 (118643469): interleukin-8 [K10030]
AGTR1 (118617533): type-1 angiotensin II receptor [K04166]
F2R (118642780): proteinase-activated receptor 1 [K03914]
GRM1 (118621105): metabotropic glutamate receptor 1 isoform X1 [K04603]
GRM2 (118633246): metabotropic glutamate receptor 2 [K04605]
GRM3 (118620000): metabotropic glutamate receptor 3 isoform X1 [K04606]
GRM4 (118621170): metabotropic glutamate receptor 4 isoform X1 [K04607]
GRM5 (118628445): metabotropic glutamate receptor 5 isoform X1 [K04604]
GRM6 (118616077): metabotropic glutamate receptor 6 [K04608]
GRM7 (118633161): metabotropic glutamate receptor 7 isoform X1 [K04609]
GRM8 (118619791): metabotropic glutamate receptor 8 isoform X1 [K04610]
AVPR1A (118624192): vasopressin V1a receptor [K04226]
AVPR1B (118637921): vasopressin V1b receptor [K04227]
AVPR2 (118635924): vasopressin V2 receptor [K04228]
LPAR1 (118629489): lysophosphatidic acid receptor 1 [K04289]
LPAR2 (118615973): lysophosphatidic acid receptor 2 [K04291]
LPAR3 (118626923): lysophosphatidic acid receptor 3 [K04294]
LPAR4 (118635809): lysophosphatidic acid receptor 4 [K04275]
LPAR5 (118624741): lysophosphatidic acid receptor 5 [K08390]
LPAR6 (118622514): lysophosphatidic acid receptor 6 [K04273]
PTGFR (118626504): prostaglandin F2-alpha receptor [K04262]
118625201: C-X-C chemokine receptor type 2-like [K05050]
PLCB1 (118618293): 1-phosphatidylinositol 4,5-bisphosphate phosphodiesterase beta-1 [K05858; EC 3.1.4.11]
PLCB4 (118618784): 1-phosphatidylinositol 4,5-bisphosphate phosphodiesterase beta-4 [K05858; EC 3.1.4.11]
PLCB3 (118628278): 1-phosphatidylinositol 4,5-bisphosphate phosphodiesterase beta-3 [K05858; EC 3.1.4.11]
PLCB2 (118632151): 1-phosphatidylinositol 4,5-bisphosphate phosphodiesterase beta-2 [K05858; EC 3.1.4.11]
GNA12 (118616426): guanine nucleotide-binding protein subunit alpha-12 [K04346]
PTK2B (118615360): protein-tyrosine kinase 2-beta isoform X1 [K05871; EC 2.7.10.2]
GNA13 (118633864): guanine nucleotide-binding protein subunit alpha-13 [K04639]
PIK3CG (118619840): phosphatidylinositol 4,5-bisphosphate 3-kinase catalytic subunit gamma isoform isoform X1 [K21289; EC 2.7.1.153]
PIK3R6 (118634593): phosphoinositide 3-kinase regulatory subunit 6 [K21290]
PIK3R5 (118634929): phosphoinositide 3-kinase regulatory subunit 5 [K21290]
CYTH1 (118634828): cytohesin-1 isoform X1 [K18441]
CYTH4 (118623471): cytohesin-4 isoform X1 [K18441]
CYTH3 (118615723): cytohesin-3 [K18441]
CYTH2 (118639380): cytohesin-2 [K18441]
GNAS (118618303): guanine nucleotide-binding protein G(s) subunit alpha isoforms XLas isoform X1 [K04632]
118618304: neuroendocrine secretory protein 55-like [K04632]
ADCY1 (118620164): adenylate cyclase type 1 [K08041; EC 4.6.1.1]
ADCY2 (118642779): adenylate cyclase type 2 [K08042; EC 4.6.1.1]
ADCY3 (118630645): adenylate cyclase type 3 [K08043; EC 4.6.1.1]
ADCY4 (118631458): adenylate cyclase type 4 [K08044; EC 4.6.1.1]
ADCY5 (118617134): adenylate cyclase type 5 isoform X1 [K08045; EC 4.6.1.1]
ADCY6 (118623920): adenylate cyclase type 6 isoform X1 [K08046; EC 4.6.1.1]
ADCY7 (118639510): adenylate cyclase type 7 isoform X1 [K08047; EC 4.6.1.1]
ADCY8 (118631528): adenylate cyclase type 8 isoform X1 [K08048; EC 4.6.1.1]
ADCY9 (118642221): adenylate cyclase type 9 [K08049; EC 4.6.1.1]
RAPGEF3 (118623856): rap guanine nucleotide exchange factor 3 isoform X1 [K08014]
RAPGEF4 (118625354): rap guanine nucleotide exchange factor 4 isoform X1 [K04351]
DNM1 (118629454): dynamin-1 isoform X1 [K01528; EC 3.6.5.5]
DNM3 (118637128): dynamin-3 isoform X1 [K01528; EC 3.6.5.5]
DNM2 (118615272): dynamin-2 isoform X1 [K23484; EC 3.6.5.5]

This pathway is Phospholipase D signaling pathway - Molossus molossus (Pallas's mastiff bat).
KEGG pathway mmf04072
Class: Environmental Information Processing > Signal transduction
